A KEGG organism pathway
Organism: Euwallacea fornicatus (polyphagous shot-hole borer) (Eukaryotes > Animals > Insects > Coleoptera)
Genes are placed on KEGG's reference pathway by orthology. The organism may not use every step.
Only part of this genome's gene assignments is listed here.

Reactions:
  Phosphatidylcholine <=> Arachidonate. Phosphatidylcholine + H2O <=> 1-Acyl-sn-glycero-3-phosphocholine + Arachidonate (R01317, EC 3.1.1.4). Catalysed by secretory phospholipase A2: GXIVsPLA2 (136338948), 136342518, 136345197, 136346202, GIIIspla2 (136346407); phospholipase B1, membrane-associated: 136349134; calcium-independent phospholipase A2: iPLA2-VIA (136349411).
  Prostaglandin F2alpha => 15-Keto-prostaglandin F2alpha. Prostaglandin F2alpha + NAD+ <=> 15-Keto-prostaglandin F2alpha + NADH + H+ (R02683, EC 1.1.1.141). Catalysed by 15-hydroxyprostaglandin dehydrogenase (NAD): 136343491.
  Prostaglandin H2 <=> Prostaglandin E2 (R02265, EC 5.3.99.3). Catalysed by microsomal prostaglandin-E synthase 2: Su(P) (136339517); cytosolic prostaglandin-E synthase: p23 (136343987).
  Prostaglandin E2 => (5Z,13E)-11alpha-Hydroxy-9,15-dioxoprost-5,13-dienoate. Prostaglandin E2 + NAD+ <=> (5Z,13E)-11alpha-Hydroxy-9,15-dioxoprost-5,13-dienoate + NADH + H+ (R02580, EC 1.1.1.141). Catalysed by 15-hydroxyprostaglandin dehydrogenase (NAD): 136343491.
  (5Z,13E)-11alpha-Hydroxy-9,15-dioxoprost-5,13-dienoate => (5Z)-11alpha-Hydroxy-9,15-dioxoprostanoate. (5Z)-11alpha-Hydroxy-9,15-dioxoprostanoate + NAD+ <=> (5Z,13E)-11alpha-Hydroxy-9,15-dioxoprost-5,13-dienoate + NADH + H+ (R04556, EC 1.3.1.48). Catalysed by prostaglandin reductase 1: 136339701.
  (5Z,13E)-11alpha-Hydroxy-9,15-dioxoprost-5,13-dienoate => (5Z)-11alpha-Hydroxy-9,15-dioxoprostanoate. (5Z)-11alpha-Hydroxy-9,15-dioxoprostanoate + NADP+ <=> (5Z,13E)-11alpha-Hydroxy-9,15-dioxoprost-5,13-dienoate + NADPH + H+ (R04557, EC 1.3.1.48). Catalysed by prostaglandin reductase 1: 136339701.
  Prostaglandin H2 <=> Prostaglandin D2 (R02266, EC 5.3.99.2). Catalysed by prostaglandin-H2 D-isomerase / glutathione transferase: 136346293.
  15(S)-HPETE => (15S)-15-Hydroxy-5,8,11-cis-13-trans-eicosatetraenoate. 2 Glutathione + 15(S)-HPETE <=> Glutathione disulfide + (15S)-15-Hydroxy-5,8,11-cis-13-trans-eicosatetraenoate + H2O (R07035, EC 1.11.1.12). Catalysed by phospholipid-hydroperoxide glutathione peroxidase: 136341089.
  Leukotriene A4 => Leukotriene B4. Leukotriene A4 + H2O <=> Leukotriene B4 (R03057, EC 3.3.2.6). Catalysed by leukotriene-A4 hydrolase: 136341585.
  Leukotriene B4 => 12-Keto-leukotriene B4. Leukotriene B4 + NAD+ <=> 12-Keto-leukotriene B4 + H+ + NADH (R03863, EC 1.3.1.48). Catalysed by prostaglandin reductase 1: 136339701.
  Leukotriene B4 => 12-Keto-leukotriene B4. Leukotriene B4 + NADP+ <=> 12-Keto-leukotriene B4 + H+ + NADPH (R03864, EC 1.3.1.48). Catalysed by prostaglandin reductase 1: 136339701.
  Leukotriene C4 => Leukotriene D4. Leukotriene C4 + H2O <=> Leukotriene D4 + L-Glutamate (R09875, EC 3.4.19.14). Catalysed by gamma-glutamyltranspeptidase / glutathione hydrolase / leukotriene-C4 hydrolase: 136338687.
  5(S)-HPETE => 5(S)-HETE. 2 Glutathione + 5(S)-HPETE <=> Glutathione disulfide + 5(S)-HETE + H2O (R07034, EC 1.11.1.12). Catalysed by phospholipid-hydroperoxide glutathione peroxidase: 136341089.
  12(S)-HPETE => 12(S)-HETE. 2 Glutathione + 12(S)-HPETE <=> Glutathione disulfide + 12(S)-HETE + H2O (R13043, EC 1.11.1.12). Catalysed by phospholipid-hydroperoxide glutathione peroxidase: 136341089.

The pathway described above: Arachidonic acid metabolism - Euwallacea fornicatus (polyphagous shot-hole borer)
KEGG pathway efor00590
Class: Metabolism > Lipid metabolism
